Organism: Photobacterium aquimaris. Proteins placed by automatic annotation (unreviewed entries).

Sub-pathway: 2-dehydro-3-deoxy-D-gluconate from pectin
Step 4 of 5: 5-dehydro-4-deoxy-D-glucuronate isomerase (EC 5.3.1.17). Genes: kduI (PAQU9191_02743, A0A1Y6L282)
  5-dehydro-4-deoxy-D-glucuronate = 3-deoxy-D-glycero-2,5-hexodiulosonate [RHEA:23896]

Pathway: pectin degradation (glycan metabolism) in Photobacterium aquimaris.
